RNA biosynthesis > DNA-dependent RNA polymerase (Pol) complexes > Pol V catalytic components > subunit 2
Medicago truncatula, MapMan bin assignment (PLAZA 5.0)

Identifier: 15.1.5.2
Parent bin: RNA biosynthesis > DNA-dependent RNA polymerase (Pol) complexes > Pol V catalytic components

Genes assigned to this bin (1):
- Medtr3g105990
